AGORA2 Parabacteroides gordonii DSM 23371: Valine, leucine, and isoleucine metabolism
Organism: Parabacteroides gordonii DSM 23371
21 reactions and 13 genes.
Reactions are grouped by the subsystem they have in other AGORA2 strains.

reaction | equation | compartment | EC | gene rule | PMID
(R)-2,3-Dihydroxy-3-methylpentanoate:NADP+ oxidoreductase | (R)-2,3-Dihydroxy-3-methylpentanoate + NADP+ <=> (R)-3-Hydroxy-3-methyl-2-oxopentanoate + H+ + NADPH | cytoplasm | 1.1.1.86 | g.207225.CDS.4133 or g.207225.CDS.4133 | -
(S)-2-Aceto-2-hydroxybutanoate isomerase | (S)-2-Aceto-2-hydroxybutanoate <=> (R)-3-Hydroxy-3-methyl-2-oxopentanoate | cytoplasm | 1.1.1.86, 5.4.99.3 | g.207225.CDS.4133 or g.207225.CDS.4133 | -
dihydroxy-acid dehydratase (2,3-dihydroxy-3-methylbutanoate) | (R)-2,3-Dihydroxy-3-methylbutanoate => 3-methyl-2-oxobutanoate + H2O | cytoplasm | 4.2.1.9 | g.207225.CDS.3928 or g.207225.CDS.5238 | -
3-methyl-2-oxobutanoate synthase | 3-Carboxy-3-hydroxy-4-methylpentanoate + CoA + H+ <=> 3-methyl-2-oxobutanoate + Acetyl-CoA + H2O | cytoplasm | 2.3.3.13, 4.1.3.12 | g.207225.CDS.1553 | -
Valine Transaminase | 2-Oxoglutarate + L-valine <=> 3-methyl-2-oxobutanoate + L-glutamate | cytoplasm | 2.6.1.42, 2.6.1.6 | g.207225.CDS.4491 | -
Isoleucine Transaminase | 2-Oxoglutarate + L-isoleucine <=> 3-methyl-2-oxopentanoate + L-glutamate | cytoplasm | 2.6.1.42 | g.207225.CDS.4491 | -
2-oxoisovalerate dehydrogenase (acylating; 3-methyl-2-oxopentanoate) | 3-methyl-2-oxopentanoate + CoA + NAD+ => 2-methylbutanoyl-CoA(4-) + CO2 + NADH | cytoplasm | 1.2.1.25 | - | -
Leucine Transaminase | 2-Oxoglutarate + L-leucine <=> 4-methyl-2-oxopentanoate + L-glutamate | cytoplasm | 2.6.1.42, 2.6.1.6, 2.6.1.67 | g.207225.CDS.4491 | -
2-oxoisovalerate dehydrogenase (acylating; 4-methyl-2-oxopentaoate) | 4-methyl-2-oxopentanoate + CoA + NAD+ <=> CO2 + Isovaleryl-CoA + NADH | cytoplasm | 1.2.1.25 | - | -
Dihydroxy-acid dehydratase (2,3-dihydroxy-3-methylpentanoate) | (R)-2,3-Dihydroxy-3-methylpentanoate => 3-methyl-2-oxopentanoate + H2O | cytoplasm | 4.2.1.9 | g.207225.CDS.3928 or g.207225.CDS.5238 | -
3-isopropylmalate dehydrogenase (EC 1.1.1.85) | 3-Carboxy-2-hydroxy-4-methylpentanoate + NAD+ <=> 3-Carboxy-4-methyl-2-oxopentanoate + H+ + NADH | cytoplasm | 1.1.1.85 | g.207225.CDS.1972 or g.207225.CDS.1972 | -
2-Oxo-4-methyl-3-carboxypentanoate decarboxylation | 3-Carboxy-4-methyl-2-oxopentanoate + H+ => 4-methyl-2-oxopentanoate + CO2 | cytoplasm | 1.1.1.85 | g.207225.CDS.1972 | -
3-isopropylmalate dehydratase | 3-Carboxy-2-hydroxy-4-methylpentanoate <=> 2-Isopropylmaleate + H2O | cytoplasm | 4.2.1.33 | g.207225.CDS.1271 or g.207225.CDS.1626 or (g.207225.CDS.1271 and g.207225.CDS.1626) | -
2-isopropylmalate hydratase | 2-Isopropylmaleate + H2O <=> 3-Carboxy-3-hydroxy-4-methylpentanoate | cytoplasm | 4.2.1.33 | g.207225.CDS.1271 or g.207225.CDS.1626 or (g.207225.CDS.1626 and g.207225.CDS.1271) | -
ketol-acid reductoisomerase (2,3-dihydroxy-3-methylbutanoate) | (R)-2,3-Dihydroxy-3-methylbutanoate + NADP+ <=> (S)-2-Acetolactate + H+ + NADPH | cytoplasm | 1.1.1.86 | g.207225.CDS.4133 or g.207225.CDS.4133 | -
2-Acetolactate pyruvate-lyase (carboxylating) | (S)-2-Acetolactate + Thiamine diphosphate <=> Hydroxy ethyl Thiamin diphosphate + Pyruvate | cytoplasm | 2.2.1.6 | g.207225.CDS.5279 and g.207225.CDS.5183 | -
(S)-2-Aceto-2-hydroxybutanoate pyruvate-lyase (carboxylating) | 2-Oxobutanoate + Hydroxy ethyl Thiamin diphosphate <=> (S)-2-Aceto-2-hydroxybutanoate + Thiamine diphosphate | cytoplasm | 2.2.1.6 | g.207225.CDS.5279 and g.207225.CDS.5183 | -
pyruvatethiamin diphosphate acetaldehydetransferase | H+ + Pyruvate + Thiamine diphosphate => CO2 + Hydroxy ethyl Thiamin diphosphate | cytoplasm | 2.2.1.6 | g.207225.CDS.5183 and g.207225.CDS.5279 | -
(S)-2-Acetolactate isomerase | (S)-2-Acetolactate <=> 2-Oxo-3-hydroxyisovalerate | cytoplasm | 5.4.99.3, 1.1.1.86 | g.207225.CDS.4133 | -
ketol-acid reductoisomerase (2,3-dihydroxy-3-methylbutanoate) | (R)-2,3-Dihydroxy-3-methylbutanoate + NADP+ <=> 2-Oxo-3-hydroxyisovalerate + H+ + NADPH | cytoplasm | 1.1.1.86 | g.207225.CDS.4133 or g.207225.CDS.4133 | -
Methylmalonyl Coenzyme A Decarboxylase | H+ + (S)-methylmalonyl-CoA(5-) => CO2 + Propanoyl-CoA | cytoplasm | 4.1.1.9 | g.207225.CDS.3696 or g.207225.CDS.744 or g.207225.CDS.3015 | -